3-deoxy-D-manno-octulosonate biosynthesis in Flavobacterium fontis

Class: Carbohydrate biosynthesis. Proteins placed by automatic annotation (unreviewed entries).

Sub-pathway: 3-deoxy-D-manno-octulosonate from D-ribulose 5-phosphate
Step 2 of 3: 3-deoxy-8-phosphooctulonate synthase (EC 2.5.1.55). Genes: SAMN05444377_1213 (A0A1M5EQK0)
  D-arabinose 5-phosphate + phosphoenolpyruvate + H2O = 3-deoxy-alpha-D-manno-2-octulosonate-8-phosphate + phosphate [RHEA:14053]
